Thiamine metabolism - Strix uralensis (Ural owl)
KEGG pathway sura00730
Organism: Strix uralensis (Ural owl) (Eukaryotes > Animals > Birds > Strigiformes)
Genes are placed on KEGG's reference pathway by orthology. The organism may not use every step.
Only part of this genome's gene assignments is listed here.
Class: Metabolism > Metabolism of cofactors and vitamins

Reactions
- Thiamin monophosphate => Thiamine. Thiamin monophosphate + H2O <=> Thiamine + Orthophosphate (R02135, EC 3.1.3.1). Catalysed by alkaline phosphatase: ALPL (141953997).
- Thiamine => Thiamin diphosphate. ATP + Thiamine <=> AMP + Thiamin diphosphate (R00619, EC 2.7.6.2). Catalysed by thiamine pyrophosphokinase: TPK1 (141953385).
- Thiamin diphosphate => Thiamin monophosphate. Thiamin diphosphate + H2O <=> Thiamin monophosphate + Orthophosphate (R00615, EC 3.6.1.15). Catalysed by nucleoside-triphosphatase: NTPCR (141941069).
- [Enzyme]-cysteine + L-Cysteine => [Enzyme]-S-sulfanylcysteine. [Enzyme]-cysteine + L-Cysteine <=> [Enzyme]-S-sulfanylcysteine + L-Alanine (R07460, EC 2.8.1.7). Catalysed by cysteine desulfurase: NFS1 (141951555).
